Organism: Homo sapiens

Components:
1. FGFBP1 (Fibroblast growth factor-binding protein 1, UniProt Q14512)
2. BBX (HMG box transcription factor BBX, UniProt Q8WY36)
3. UTP18 (U3 small nucleolar RNA-associated protein 18 homolog, UniProt Q9Y5J1)

hu.MAP: huMAP3_05676.1
Evidence: machine learning method evidence used in automatic assertion (ECO:0008004)

Complex: Predicted complex BBX-FGFBP1-UTP18
Complex Portal accession: CPX-23991